A KEGG organism pathway
Organism: Mangifera indica (mango) (Eukaryotes > Plants > Eudicots > Sumac family)
Projected from a reference pathway through KEGG orthologs, so not all of it need apply to this organism.

## Reactions
* Long-chain aldehyde => Alkane. Long-chain aldehyde <=> Alkane + CO (R09466, EC 4.1.99.5). Catalysed by aldehyde decarbonylase: 123222816.
* Hexadecanoic acid => 16-Hydroxypalmitate. Hexadecanoic acid + [Reduced NADPH---hemoprotein reductase] + Oxygen <=> 16-Hydroxypalmitate + [Oxidized NADPH---hemoprotein reductase] + H2O (R09451, EC 1.14.14.80). Catalysed by long-chain fatty acid omega-monooxygenase: 123214985.
* Feruloyl-CoA + 16-Hydroxypalmitate => 16-Feruloyloxypalmitate. Feruloyl-CoA + 16-Hydroxypalmitate <=> CoA + 16-Feruloyloxypalmitate (R09106, EC 2.3.1.188). Catalysed by omega-hydroxypalmitate O-feruloyl transferase: 123196055, 123200348, 123215401, 123217470, 123223714, 123224415.
* 16-Hydroxypalmitate <=> 16-Oxopalmitate (R09448, EC 1.1.-.-). Catalysed by fatty acid omega-hydroxy dehydrogenase: 123205825, 123211427.
* 16-Hydroxypalmitate => 10,16-Dihydroxyhexadecanoic acid. 16-Hydroxypalmitate + NADPH + Oxygen + H+ <=> 10,16-Dihydroxyhexadecanoic acid + NADP+ + H2O (R09460, EC 1.14.-.-). Catalysed by cytochrome P450 family 77 subfamily A: 123205996.
* (9Z)-Octadecenoic acid => 18-Hydroxyoleate. (9Z)-Octadecenoic acid + [Reduced NADPH---hemoprotein reductase] + Oxygen <=> 18-Hydroxyoleate + [Oxidized NADPH---hemoprotein reductase] + H2O (R09452, EC 1.14.14.80). Catalysed by long-chain fatty acid omega-monooxygenase: 123209005, 123225380; long-chain fatty acid omega-monooxygenase: 123214985.
* 18-Hydroxyoleate <=> 18-Oxooleate (R09455, EC 1.1.-.-). Catalysed by fatty acid omega-hydroxy dehydrogenase: 123205825, 123211427.
* 18-Hydroxyoleate => 9,10-Epoxy-18-hydroxystearate. 18-Hydroxyoleate + Lipid hydroperoxide <=> 9,10-Epoxy-18-hydroxystearate + Alcohol (R09463, EC 1.11.2.3). Catalysed by peroxygenase: 123204211, 123205358, 123205366, 123205394, 123205397, 123205398, 123205402, 123211281, 123213650, 123215282, 123216129, 123217419, 123217436, 123217529, 123217538, 123217592, 123217712, 123217798.
* 22-Hydroxydocosanoate <=> 22-Oxodocosanoate (R09456, EC 1.1.-.-). Catalysed by fatty acid omega-hydroxy dehydrogenase: 123205825, 123211427.
* (9Z)-Octadecenoic acid => 9,10-Epoxystearate. (9Z)-Octadecenoic acid + Lipid hydroperoxide <=> 9,10-Epoxystearate + Alcohol (R09462, EC 1.11.2.3). Catalysed by peroxygenase: 123204211, 123205358, 123205366, 123205394, 123205397, 123205398, 123205402, 123211281, 123213650, 123215282, 123216129, 123217419, 123217436, 123217529, 123217538, 123217592, 123217712, 123217798.
* 9,10-Epoxystearate => 9,10-Epoxy-18-hydroxystearate. 9,10-Epoxystearate + NADPH + Oxygen + H+ <=> 9,10-Epoxy-18-hydroxystearate + NADP+ + H2O (R09453, EC 1.14.-.-). Catalysed by fatty acid omega-hydroxylase: 123196604, 123196866, 123207288, 123214827, 123214932, 123223022.
* Long-chain acyl-CoA <=> Wax ester (R09474, EC 2.3.1.20). Catalysed by diacylglycerol/phytol O-acyltransferase: 123195850, 123196692, 123208130, 123208144, 123222354.
* Long-chain acyl-CoA => Long-chain alcohol. Long-chain acyl-CoA + 2 NADPH + 2 H+ <=> Long-chain alcohol + 2 NADP+ + CoA (R10104, EC 1.2.1.84). Catalysed by alcohol-forming fatty acyl-CoA reductase: 123205716, 123205717, 123205728, 123206494, 123208582, 123208657, 123209297, 123209298, 123211461, 123219888, 123221401, 123221404, 123226160.

The pathway described above: Cutin, suberine and wax biosynthesis - Mangifera indica (mango)
KEGG pathway minc00073
Class: Metabolism > Lipid metabolism
